Pentose and glucuronate interconversion in Glycomyces sambucus

Class: Carbohydrate metabolism. Proteins placed by automatic annotation (unreviewed entries).

Member: glucuronate isomerase (EC 5.3.1.12). Genes: SAMN05216298_1147 (A0A1G9DWH6)
  D-glucuronate = D-fructuronate [RHEA:13049]
